Organism: Blautia hydrogenotrophica DSM 10507. Proteins placed by automatic annotation (unreviewed entries).

Sub-pathway: ppGpp from GTP
Step 1 of 2: GTP diphosphokinase (EC 2.7.6.5). Genes: RUMHYD_00059 (C0CGU6)
  GTP + ATP = guanosine 3'-diphosphate 5'-triphosphate + AMP [RHEA:22088]

Not placed at a step:
Other members. Genes: RUMHYD_00485 (C0CI21), RUMHYD_00779 (C0CIW2), RUMHYD_03535 (C0CRM1)

Pathway: ppGpp biosynthesis (purine metabolism) in Blautia hydrogenotrophica DSM 10507.
